Organism: Polyporus arcularius HHB13444. Proteins placed by automatic annotation (unreviewed entries).

Other members. Genes: K466DRAFT_488536 (A0A5C3PK00)

Pathway: xylan degradation (glycan degradation) in Polyporus arcularius HHB13444.
